PGSC0003DMG400016812 targets
Solanum tuberosum, PlantRegMap

Method: promoter scan with the factor's binding motif, no further support

Genes with the motif in their promoter (716):
BSL2, DFR, EFTS, PGSC0003DMG400000138, PGSC0003DMG400000150, PGSC0003DMG400000167, PGSC0003DMG400000227, PGSC0003DMG400000365, PGSC0003DMG400000388, PGSC0003DMG400000398, PGSC0003DMG400000503, PGSC0003DMG400000546, PGSC0003DMG400000728, PGSC0003DMG400000806, PGSC0003DMG400000993, PGSC0003DMG400001128, PGSC0003DMG400001175, PGSC0003DMG400001322, PGSC0003DMG400001445, PGSC0003DMG400001600, PGSC0003DMG400001634, PGSC0003DMG400001765, PGSC0003DMG400001802, PGSC0003DMG400001896, PGSC0003DMG400001969,
PGSC0003DMG400002015, PGSC0003DMG400002118, PGSC0003DMG400002149, PGSC0003DMG400002176, PGSC0003DMG400002225, PGSC0003DMG400002320, PGSC0003DMG400002411, PGSC0003DMG400002447, PGSC0003DMG400002483, PGSC0003DMG400002729, PGSC0003DMG400002942, PGSC0003DMG400002955, PGSC0003DMG400003001, PGSC0003DMG400003042, PGSC0003DMG400003269, PGSC0003DMG400003334, PGSC0003DMG400003569, PGSC0003DMG400003959, PGSC0003DMG400004055, PGSC0003DMG400004204, PGSC0003DMG400004247, PGSC0003DMG400004285, PGSC0003DMG400004319, PGSC0003DMG400004348, PGSC0003DMG400004538,
PGSC0003DMG400004662, PGSC0003DMG400004699, PGSC0003DMG400004746, PGSC0003DMG400004776, PGSC0003DMG400004807, PGSC0003DMG400004885, PGSC0003DMG400004918, PGSC0003DMG400005017, PGSC0003DMG400005020, PGSC0003DMG400005112, PGSC0003DMG400005151, PGSC0003DMG400005172, PGSC0003DMG400005187, PGSC0003DMG400005293, PGSC0003DMG400005460, PGSC0003DMG400005629, PGSC0003DMG400005723, PGSC0003DMG400005773, PGSC0003DMG400005795, PGSC0003DMG400005854, PGSC0003DMG400005991, PGSC0003DMG400005994, PGSC0003DMG400006083, PGSC0003DMG400006171, PGSC0003DMG400006460,
PGSC0003DMG400006486, PGSC0003DMG400006620, PGSC0003DMG400006644, PGSC0003DMG400006705, PGSC0003DMG400006812, PGSC0003DMG400006957, PGSC0003DMG400006991, PGSC0003DMG400007081, PGSC0003DMG400007090, PGSC0003DMG400007174, PGSC0003DMG400007230, PGSC0003DMG400007232, PGSC0003DMG400007234, PGSC0003DMG400007279, PGSC0003DMG400007281, PGSC0003DMG400007282, PGSC0003DMG400007372, PGSC0003DMG400007533, PGSC0003DMG400007557, PGSC0003DMG400007581, PGSC0003DMG400007881, PGSC0003DMG400008004, PGSC0003DMG400008124, PGSC0003DMG400008142, PGSC0003DMG400008145,
PGSC0003DMG400008158, PGSC0003DMG400008168, PGSC0003DMG400008290, PGSC0003DMG400008355, PGSC0003DMG400008488, PGSC0003DMG400008574, PGSC0003DMG400008591, PGSC0003DMG400008659, PGSC0003DMG400008667, PGSC0003DMG400008867, PGSC0003DMG400008869, PGSC0003DMG400008928, PGSC0003DMG400008940, PGSC0003DMG400009014, PGSC0003DMG400009128, PGSC0003DMG400009158, PGSC0003DMG400009310, PGSC0003DMG400009499, PGSC0003DMG400009555, PGSC0003DMG400009658, PGSC0003DMG400009799, PGSC0003DMG400009802, PGSC0003DMG400009890, PGSC0003DMG400009907, PGSC0003DMG400009957,
PGSC0003DMG400009987, PGSC0003DMG400010167, PGSC0003DMG400010336, PGSC0003DMG400010350, PGSC0003DMG400010393, PGSC0003DMG400010415, PGSC0003DMG400010504, PGSC0003DMG400010553, PGSC0003DMG400010715, PGSC0003DMG400010741, PGSC0003DMG400010893, PGSC0003DMG400011025, PGSC0003DMG400011047, PGSC0003DMG400011143, PGSC0003DMG400011145, PGSC0003DMG400011166, PGSC0003DMG400011216, PGSC0003DMG400011248, PGSC0003DMG400011328, PGSC0003DMG400011347, PGSC0003DMG400011548, PGSC0003DMG400011597, PGSC0003DMG400011606, PGSC0003DMG400011644, PGSC0003DMG400011703,
PGSC0003DMG400011710, PGSC0003DMG400011840, PGSC0003DMG400012174, PGSC0003DMG400012341, PGSC0003DMG400012349, PGSC0003DMG400012385, PGSC0003DMG400012391, PGSC0003DMG400012480, PGSC0003DMG400012918, PGSC0003DMG400012969, PGSC0003DMG400012980, PGSC0003DMG400012991, PGSC0003DMG400013121, PGSC0003DMG400013261, PGSC0003DMG400013311, PGSC0003DMG400013340, PGSC0003DMG400013346, PGSC0003DMG400013456, PGSC0003DMG400013548, PGSC0003DMG400013599, PGSC0003DMG400013716, PGSC0003DMG400013717, PGSC0003DMG400014407, PGSC0003DMG400014507, PGSC0003DMG400014555,
PGSC0003DMG400014700, PGSC0003DMG400014767, PGSC0003DMG400014907, PGSC0003DMG400015112, PGSC0003DMG400015182, PGSC0003DMG400015373, PGSC0003DMG400015507, PGSC0003DMG400015582, PGSC0003DMG400015657, PGSC0003DMG400015724, PGSC0003DMG400015727, PGSC0003DMG400015999, PGSC0003DMG400016004, PGSC0003DMG400016008, PGSC0003DMG400016140, PGSC0003DMG400016281, PGSC0003DMG400016337, PGSC0003DMG400016367, PGSC0003DMG400016394, PGSC0003DMG400016465, PGSC0003DMG400016488, PGSC0003DMG400016673, PGSC0003DMG400016729, PGSC0003DMG400016880, PGSC0003DMG400017259,
PGSC0003DMG400017290, PGSC0003DMG400017422, PGSC0003DMG400017447, PGSC0003DMG400017543, PGSC0003DMG400017693, PGSC0003DMG400017777, PGSC0003DMG400017957, PGSC0003DMG400018059, PGSC0003DMG400018429, PGSC0003DMG400018492, PGSC0003DMG400018500, PGSC0003DMG400018517, PGSC0003DMG400018560, PGSC0003DMG400018566, PGSC0003DMG400018569, PGSC0003DMG400018644, PGSC0003DMG400018645, PGSC0003DMG400018665, PGSC0003DMG400018695, PGSC0003DMG400018919, PGSC0003DMG400018977, PGSC0003DMG400019028, PGSC0003DMG400019123, PGSC0003DMG400019420, PGSC0003DMG400019437,
PGSC0003DMG400019612, PGSC0003DMG400019722, PGSC0003DMG400019998, PGSC0003DMG400020009, PGSC0003DMG400020110, PGSC0003DMG400020140, PGSC0003DMG400020249, PGSC0003DMG400020508, PGSC0003DMG400020546, PGSC0003DMG400020656, PGSC0003DMG400020706, PGSC0003DMG400020725, PGSC0003DMG400020802, PGSC0003DMG400020868, PGSC0003DMG400020936, PGSC0003DMG400021099, PGSC0003DMG400021140, PGSC0003DMG400021187, PGSC0003DMG400021405, PGSC0003DMG400021520, PGSC0003DMG400021542, PGSC0003DMG400021628, PGSC0003DMG400021768, PGSC0003DMG400021922, PGSC0003DMG400022160,
PGSC0003DMG400022186, PGSC0003DMG400022190, PGSC0003DMG400022219, PGSC0003DMG400022254, PGSC0003DMG400022332, PGSC0003DMG400022349, PGSC0003DMG400022471, PGSC0003DMG400022655, PGSC0003DMG400022695, PGSC0003DMG400022698, PGSC0003DMG400022796, PGSC0003DMG400022915, PGSC0003DMG400022955, PGSC0003DMG400022987, PGSC0003DMG400022988, PGSC0003DMG400023008, PGSC0003DMG400023037, PGSC0003DMG400023059, PGSC0003DMG400023074, PGSC0003DMG400023144, PGSC0003DMG400023172, PGSC0003DMG400023240, PGSC0003DMG400023334, PGSC0003DMG400023361, PGSC0003DMG400023384,
PGSC0003DMG400023487, PGSC0003DMG400023512, PGSC0003DMG400023513, PGSC0003DMG400023521, PGSC0003DMG400023528, PGSC0003DMG400023599, PGSC0003DMG400023689, PGSC0003DMG400023886, PGSC0003DMG400023908, PGSC0003DMG400023930, PGSC0003DMG400024062, PGSC0003DMG400024112, PGSC0003DMG400024335, PGSC0003DMG400024482, PGSC0003DMG400024572, PGSC0003DMG400024629, PGSC0003DMG400024780, PGSC0003DMG400024799, PGSC0003DMG400025154, PGSC0003DMG400025163, PGSC0003DMG400025215, PGSC0003DMG400025247, PGSC0003DMG400025254, PGSC0003DMG400025781, PGSC0003DMG400025782,
PGSC0003DMG400025787, PGSC0003DMG400025927, PGSC0003DMG400025967, PGSC0003DMG400026163, PGSC0003DMG400026238, PGSC0003DMG400026283, PGSC0003DMG400026284, PGSC0003DMG400026325, PGSC0003DMG400026401, PGSC0003DMG400026552, PGSC0003DMG400026807, PGSC0003DMG400026846, PGSC0003DMG400026941, PGSC0003DMG400026948, PGSC0003DMG400026987, PGSC0003DMG400027115, PGSC0003DMG400027118, PGSC0003DMG400027203, PGSC0003DMG400027209, PGSC0003DMG400027233, PGSC0003DMG400027373, PGSC0003DMG400027602, PGSC0003DMG400027891, PGSC0003DMG400028137, PGSC0003DMG400028243,
PGSC0003DMG400028318, PGSC0003DMG400028355, PGSC0003DMG400028384, PGSC0003DMG400028435, PGSC0003DMG400028502, PGSC0003DMG400028643, PGSC0003DMG400028969, PGSC0003DMG400029155, PGSC0003DMG400029194, PGSC0003DMG400029266, PGSC0003DMG400029273, PGSC0003DMG400029571, PGSC0003DMG400029751, PGSC0003DMG400029774, PGSC0003DMG400029797, PGSC0003DMG400029845, PGSC0003DMG400029851, PGSC0003DMG400029979, PGSC0003DMG400030052, PGSC0003DMG400030069, PGSC0003DMG400030196, PGSC0003DMG400030429, PGSC0003DMG400030454, PGSC0003DMG400030496, PGSC0003DMG400030524,
PGSC0003DMG400030556, PGSC0003DMG400030571, PGSC0003DMG400030597, PGSC0003DMG400030598, PGSC0003DMG400030629, PGSC0003DMG400030665, PGSC0003DMG400030707, PGSC0003DMG400030721, PGSC0003DMG400030733, PGSC0003DMG400030760, PGSC0003DMG400030858, PGSC0003DMG400030915, PGSC0003DMG400031050, PGSC0003DMG400031101, PGSC0003DMG400031150, PGSC0003DMG400031151, PGSC0003DMG400031154, PGSC0003DMG400031240, PGSC0003DMG400031267, PGSC0003DMG400031283, PGSC0003DMG400031355, PGSC0003DMG400031373, PGSC0003DMG400031374, PGSC0003DMG400031789, PGSC0003DMG400032151,
PGSC0003DMG400032208, PGSC0003DMG400032276, PGSC0003DMG400032567, PGSC0003DMG400033048, PGSC0003DMG400033639, PGSC0003DMG400033659, PGSC0003DMG400034122, PGSC0003DMG400034322, PGSC0003DMG400034368, PGSC0003DMG400034400, PGSC0003DMG400034404, PGSC0003DMG400034510, PGSC0003DMG400034514, PGSC0003DMG400034543, PGSC0003DMG400034565, PGSC0003DMG400034660, PGSC0003DMG400034711, PGSC0003DMG400034809, PGSC0003DMG400034843, PGSC0003DMG400034867, PGSC0003DMG400034869, PGSC0003DMG400034894, PGSC0003DMG400034905, PGSC0003DMG400034908, PGSC0003DMG400035011,
PGSC0003DMG400035016, PGSC0003DMG400035146, PGSC0003DMG400035156, PGSC0003DMG400035176, PGSC0003DMG400035193, PGSC0003DMG400035285, PGSC0003DMG400035293, PGSC0003DMG400035308, PGSC0003DMG400035335, PGSC0003DMG400035338, PGSC0003DMG400035349, PGSC0003DMG400035352, PGSC0003DMG400035384, PGSC0003DMG400035470, PGSC0003DMG400035490, PGSC0003DMG400035504, PGSC0003DMG400035515, PGSC0003DMG400035549, PGSC0003DMG400035569, PGSC0003DMG400035581, PGSC0003DMG400035592, PGSC0003DMG400035690, PGSC0003DMG400035725, PGSC0003DMG400035743, PGSC0003DMG400035800,
PGSC0003DMG400035826, PGSC0003DMG400035834, PGSC0003DMG400035859, PGSC0003DMG400035883, PGSC0003DMG400035889, PGSC0003DMG400035954, PGSC0003DMG400035960, PGSC0003DMG400036138, PGSC0003DMG400036148, PGSC0003DMG400036155, PGSC0003DMG400036165, PGSC0003DMG400036199, PGSC0003DMG400036233, PGSC0003DMG400036362, PGSC0003DMG400036367, PGSC0003DMG400036402, PGSC0003DMG400036558, PGSC0003DMG400036582, PGSC0003DMG400036707, PGSC0003DMG400036805, PGSC0003DMG400036902, PGSC0003DMG400037056, PGSC0003DMG400037059, PGSC0003DMG400037060, PGSC0003DMG400037062,
PGSC0003DMG400037189, PGSC0003DMG400037238, PGSC0003DMG400037282, PGSC0003DMG400037524, PGSC0003DMG400037536, PGSC0003DMG400037543, PGSC0003DMG400037576, PGSC0003DMG400037669, PGSC0003DMG400037690, PGSC0003DMG400037741, PGSC0003DMG400037779, PGSC0003DMG400037794, PGSC0003DMG400037810, PGSC0003DMG400037826, PGSC0003DMG400037873, PGSC0003DMG400037936, PGSC0003DMG400037968, PGSC0003DMG400038012, PGSC0003DMG400038061, PGSC0003DMG400038085, PGSC0003DMG400038112, PGSC0003DMG400038189, PGSC0003DMG400038273, PGSC0003DMG400038349, PGSC0003DMG400038416,
PGSC0003DMG400038460, PGSC0003DMG400038477, PGSC0003DMG400038486, PGSC0003DMG400038574, PGSC0003DMG400038605, PGSC0003DMG400038621, PGSC0003DMG400038657, PGSC0003DMG400038689, PGSC0003DMG400038728, PGSC0003DMG400038748, PGSC0003DMG400038767, PGSC0003DMG400038826, PGSC0003DMG400038845, PGSC0003DMG400038891, PGSC0003DMG400038931, PGSC0003DMG400038935, PGSC0003DMG400038942, PGSC0003DMG400038969, PGSC0003DMG400039076, PGSC0003DMG400039128, PGSC0003DMG400039192, PGSC0003DMG400039196, PGSC0003DMG400039273, PGSC0003DMG400039278, PGSC0003DMG400039286,
PGSC0003DMG400039310, PGSC0003DMG400039412, PGSC0003DMG400039436, PGSC0003DMG400039531, PGSC0003DMG400039538, PGSC0003DMG400039562, PGSC0003DMG400039595, PGSC0003DMG400039610, PGSC0003DMG400039668, PGSC0003DMG400039732, PGSC0003DMG400039788, PGSC0003DMG400039813, PGSC0003DMG400039861, PGSC0003DMG400039949, PGSC0003DMG400039976, PGSC0003DMG400040040, PGSC0003DMG400040227, PGSC0003DMG400040256, PGSC0003DMG400040265, PGSC0003DMG400040306, PGSC0003DMG400040341, PGSC0003DMG400040413, PGSC0003DMG400040452, PGSC0003DMG400040466, PGSC0003DMG400040468,
PGSC0003DMG400040553, PGSC0003DMG400040576, PGSC0003DMG400040584, PGSC0003DMG400040777, PGSC0003DMG400040806, PGSC0003DMG400040823, PGSC0003DMG400040862, PGSC0003DMG400040881, PGSC0003DMG400040905, PGSC0003DMG400041015, PGSC0003DMG400041127, PGSC0003DMG400041180, PGSC0003DMG400041246, PGSC0003DMG400041334, PGSC0003DMG400041423, PGSC0003DMG400041428, PGSC0003DMG400041445, PGSC0003DMG400041469, PGSC0003DMG400041563, PGSC0003DMG400041655, PGSC0003DMG400041701, PGSC0003DMG400041712, PGSC0003DMG400041760, PGSC0003DMG400041776, PGSC0003DMG400041786,
PGSC0003DMG400041799, PGSC0003DMG400041845, PGSC0003DMG400041938, PGSC0003DMG400042060, PGSC0003DMG400042114, PGSC0003DMG400042177, PGSC0003DMG400042212, PGSC0003DMG400042338, PGSC0003DMG400042379, PGSC0003DMG400042392, PGSC0003DMG400042511, PGSC0003DMG400042512, PGSC0003DMG400042533, PGSC0003DMG400042538, PGSC0003DMG400042595, PGSC0003DMG400042597, PGSC0003DMG400042623, PGSC0003DMG400042637, PGSC0003DMG400042716, PGSC0003DMG400042753, PGSC0003DMG400042813, PGSC0003DMG400042822, PGSC0003DMG400042869, PGSC0003DMG400042900, PGSC0003DMG400042974,
PGSC0003DMG400042983, PGSC0003DMG400043005, PGSC0003DMG400043141, PGSC0003DMG400043159, PGSC0003DMG400043194, PGSC0003DMG400043219, PGSC0003DMG400043295, PGSC0003DMG400043437, PGSC0003DMG400043440, PGSC0003DMG400043495, PGSC0003DMG400043549, PGSC0003DMG400043645, PGSC0003DMG400043652, PGSC0003DMG400043679, PGSC0003DMG400043720, PGSC0003DMG400043787, PGSC0003DMG400043837, PGSC0003DMG400043858, PGSC0003DMG400043953, PGSC0003DMG400044036, PGSC0003DMG400044076, PGSC0003DMG400044114, PGSC0003DMG400044127, PGSC0003DMG400044149, PGSC0003DMG400044163,
PGSC0003DMG400044186, PGSC0003DMG400044306, PGSC0003DMG400044333, PGSC0003DMG400044481, PGSC0003DMG400044532, PGSC0003DMG400044715, PGSC0003DMG400044774, PGSC0003DMG400044798, PGSC0003DMG400044819, PGSC0003DMG400044848, PGSC0003DMG400044931, PGSC0003DMG400044964, PGSC0003DMG400045008, PGSC0003DMG400045009, PGSC0003DMG400045016, PGSC0003DMG400045029, PGSC0003DMG400045069, PGSC0003DMG400045099, PGSC0003DMG400045211, PGSC0003DMG400045308, PGSC0003DMG400045336, PGSC0003DMG400045354, PGSC0003DMG400045404, PGSC0003DMG400045409, PGSC0003DMG400045412,
PGSC0003DMG400045460, PGSC0003DMG400045495, PGSC0003DMG400045537, PGSC0003DMG400045555, PGSC0003DMG400045563, PGSC0003DMG400045651, PGSC0003DMG400045677, PGSC0003DMG400045706, PGSC0003DMG400045709, PGSC0003DMG400045724, PGSC0003DMG400045726, PGSC0003DMG400045794, PGSC0003DMG400045801, PGSC0003DMG400045878, PGSC0003DMG400045947, PGSC0003DMG400045996, PGSC0003DMG400046064, PGSC0003DMG400046172, PGSC0003DMG400046214, PGSC0003DMG400046218, PGSC0003DMG400046315, PGSC0003DMG400046347, PGSC0003DMG400046448, PGSC0003DMG400046455, PGSC0003DMG400046458,
PGSC0003DMG400046493, PGSC0003DMG400046587, PGSC0003DMG400046659, PGSC0003DMG400046780, PGSC0003DMG400046782, PGSC0003DMG400046783, PGSC0003DMG400046792, PGSC0003DMG400046818, PGSC0003DMG400046824, PGSC0003DMG400046951, PGSC0003DMG400047048, PGSC0003DMG400047084, PGSC0003DMG400047113, PGSC0003DMG400047185, PGSC0003DMG400047220, PGSC0003DMG400047264, PGSC0003DMG401000083, PGSC0003DMG401001724, PGSC0003DMG401002349, PGSC0003DMG401002701, PGSC0003DMG401004281, PGSC0003DMG401004637, PGSC0003DMG401005190, PGSC0003DMG401006284, PGSC0003DMG401008996,
PGSC0003DMG401013065, PGSC0003DMG401013914, PGSC0003DMG401014514, PGSC0003DMG401014601, PGSC0003DMG401016399, PGSC0003DMG401018896, PGSC0003DMG401019086, PGSC0003DMG401019226, PGSC0003DMG401019261, PGSC0003DMG401020301, PGSC0003DMG401024806, PGSC0003DMG401025318, PGSC0003DMG401026419, PGSC0003DMG401027015, PGSC0003DMG401029222, PGSC0003DMG401029631, PGSC0003DMG401031751, PGSC0003DMG402000111, PGSC0003DMG402000528, PGSC0003DMG402004569, PGSC0003DMG402008889, PGSC0003DMG402014864, PGSC0003DMG402016370, PGSC0003DMG402017810, PGSC0003DMG402019891,
PGSC0003DMG402019957, PGSC0003DMG402020324, PGSC0003DMG402020715, PGSC0003DMG402021239, PGSC0003DMG402021989, PGSC0003DMG402022702, PGSC0003DMG402023533, PGSC0003DMG402024163, PGSC0003DMG402026447, PGSC0003DMG402027917, PGSC0003DMG402028319, PGSC0003DMG402028588, PGSC0003DMG402029312, PGSC0003DMG402030312, PGSC0003DMG402030679, PGSC0003DMG403005999
